Coenzyme A biosynthesis in Tenuifilum thalassicum

Class: Cofactor biosynthesis. Proteins placed by automatic annotation (unreviewed entries).

Sub-pathway: CoA from (R)-pantothenate
Step 1 of 5: pantothenate kinase (EC 2.7.1.33). Genes: coaX (FHG85_02055, A0A7D3XEX8)
  (R)-pantothenate + ATP = (R)-4'-phosphopantothenate + ADP + H(+) [RHEA:16373]
Step 3 of 5: phosphopantothenoylcysteine decarboxylase (EC 4.1.1.36); phosphopantothenate--cysteine ligase (CTP) (EC 6.3.2.5). Genes: coaBC (FHG85_04590, A0A7D3XE18)
  N-[(R)-4-phosphopantothenoyl]-L-cysteine + H(+) = (R)-4'-phosphopantetheine + CO2 [RHEA:16793]
  (R)-4'-phosphopantothenate + L-cysteine + CTP = N-[(R)-4-phosphopantothenoyl]-L-cysteine + CMP + diphosphate + H(+) [RHEA:19397]
Step 4 of 5: pantetheine-phosphate adenylyltransferase (EC 2.7.7.3). Genes: coaD (FHG85_02625, A0A7D4BQW7)
  (R)-4'-phosphopantetheine + ATP + H(+) = 3'-dephospho-CoA + diphosphate [RHEA:19801]
Step 5 of 5: dephospho-CoA kinase (EC 2.7.1.24). Genes: coaE (FHG85_07470, A0A7D4CRG8)
  3'-dephospho-CoA + ATP = ADP + CoA + H(+) [RHEA:18245]
